Organism: Angiostrongylus cantonensis. Proteins placed by automatic annotation (unreviewed entries).

Other members. Genes: A0A0K0CU89, A0A0K0CX97, A0A0K0CY49, A0A0K0D1I3, A0A0K0D2W8, A0A0K0D3P1, A0A0K0D4I5, A0A0K0D7X2, A0A0K0DAZ2, A0A0K0DC41, A0A0K0DDC3, A0A0K0DFB5, A0A0K0DFL4, A0A0K0DIH0, A0A0K0DJ21, A0A0K0DKQ4, A0A0K0DLJ7, A0A0K0DM84, A0A0K0DNA7, A0A0K0DP88, A0A0K0DQ27, A0A0K0DR69, A0A158P6V3, A0A158P7B4, A0A158P7I0, A0A158P7N2, A0A158P7P3, A0A158P914, A0A158PA62, A0A158PBV7, A0A158PCB1, A0A158PCB6

Pathway: protein ubiquitination (protein modification) in Angiostrongylus cantonensis.
